Cobalamine/B12 biosynthesis in Luteipulveratus mongoliensis MN07-A0370

Genome GCF_001190945.1 (Actinomycetota); 18 of 24 orthologous groups present.

- CysG, Uroporphyrinogen-III C-methyltransferase (COG0007; EC 2.1.1.107): VV02_RS06045 (WP_052590452.1, 384 aa), VV02_RS21195 (WP_052594827.1, 374 aa), VV02_RS22455 (WP_245633229.1, 516 aa)
- CobF, Precorrin-2 methylase (COG2243; EC 2.1.1.130): VV02_RS21235 (WP_052594840.1, 506 aa), VV02_RS21255 (WP_052594848.1, 260 aa)
- CobJ, Precorrin-3B methylase (COG1010; EC 2.1.1.131): VV02_RS21235 (WP_052594840.1, 506 aa)
- CobM, Precorrin-4 methylase (COG2875; EC 2.1.1.133;EC 2.1.1.271): VV02_RS21220 (WP_052594834.1, 249 aa)
- CobK, Precorrin-6x reductase (COG2099; EC 1.3.1.54): VV02_RS21170 (WP_052594816.1, 254 aa)
- CobL, Precorrin-6B methylase 1 (COG2241; EC 2.1.1.132): VV02_RS21215 (WP_245633157.1, 398 aa)
- CobL, Precorrin-6B methylase 2 (COG2242; EC 2.1.1.132): VV02_RS21215 (WP_245633157.1, 398 aa)
- CobH, Precorrin-8X methylmutase CbiC/CobH (COG2082; EC 5.4.99.61): VV02_RS21240 (WP_052594842.1, 214 aa)
- CobB, Cobyrinic acid a,c-diamide synthase (COG1797; EC 6.3.5.9;EC6.3.5.11): VV02_RS21200 (WP_052597375.1, 818 aa)
- CobN, Cobalamin biosynthesis protein CobN, Mg-chelatase (COG1429; EC 6.6.1.2): VV02_RS21250 (WP_052594846.1, 1243 aa)
- BtuR, ATP:corrinoid adenosyltransferase (COG2109; EC 2.5.1.17): VV02_RS21205 (WP_052594828.1, 204 aa)
- PduO, Cob(II)alamin adenosyltransferase (COG2096; EC 2.5.1.17): VV02_RS19350 (WP_052594196.1, 202 aa)
- CobQ, Cobyric acid synthase (COG1492; EC 6.3.5.10): VV02_RS21165 (WP_052594811.1, 498 aa)
- CbiB, Cobalamin biosynthesis protein CobD/CbiB (COG1270; EC 6.3.1.10): VV02_RS21175 (WP_245633156.1, 308 aa)
- CobU, Adenosyl cobinamide kinase/adenosyl cobinamide phosphate guanylyltransferase (COG2087; EC 2.7.7.62;EC 2.7.1.156): VV02_RS26960 (WP_052593382.1, 186 aa)
- CobS, Cobalamin synthase CobS (adenosylcobinamide-GDP ribazoletransferase) (COG0368; EC 2.7.8.26): VV02_RS17050 (WP_218917434.1, 254 aa)
- SirB, Sirohydrochlorin ferrochelatase (COG2138; EC 4.99.1.3): VV02_RS06055 (WP_052590454.1, 239 aa)
- CobT, NaMN:DMB phosphoribosyltransferase (COG2038; EC 2.4.2.21): VV02_RS21180 (WP_052594820.1, 342 aa)
Not found in this genome: CobT2 (COG4547), CobY (COG2266), CbiK (COG4822), CbiG (COG2073), CbiD (COG1903), CbiZ (COG1865)
